Pentose phosphate pathway in Methylovulum psychrotolerans HV10 M2

Genome GCF_002209385.1 (Gammaproteobacteria); 7 of 8 orthologous groups present.

- Zwf, Glucose-6-phosphate dehydrogenase (COG0364; EC 1.1.1.49): CEK71_RS00175 (WP_088617489.1, 493 aa), CEK71_RS12285 (WP_088619663.1, 489 aa)
  D-glucose 6-phosphate + NADP(+) = 6-phospho-D-glucono-1,5-lactone + NADPH + H(+)
- Pgl, 6-phosphogluconolactonase (COG0363; EC 3.1.1.31): CEK71_RS00170 (WP_088617488.1, 227 aa)
  6-phospho-D-glucono-1,5-lactone + H2O = 6-phospho-D-gluconate + H(+)
- Gnd, 6-phosphogluconate dehydrogenase (COG0362; EC 1.1.1.44): CEK71_RS00180 (WP_088617490.1, 482 aa)
  6-phospho-D-gluconate + NADP(+) = D-ribulose 5-phosphate + CO2 + NADPH
- Rpe, Ribulose-5-phosphate 3-epimerase (COG0036; EC 5.1.3.1): CEK71_RS00770 (WP_088617594.1, 223 aa)
  D-ribulose 5-phosphate = D-xylulose 5-phosphate
- RpiA, Ribose 5-phosphate isomerase A (COG0120; EC 5.3.1.6): CEK71_RS03465 (WP_088618079.1, 217 aa)
  aldehydo-D-ribose 5-phosphate = D-ribulose 5-phosphate
- TktA, Transketolase (COG0021; EC 2.2.1.1): CEK71_RS00425 (WP_088617533.1, 664 aa), CEK71_RS03855 (WP_088618150.1, 632 aa)
  D-sedoheptulose 7-phosphate + D-glyceraldehyde 3-phosphate = aldehydo-D-ribose 5-phosphate + D-xylulose 5-phosphate
- TalB, Transaldolase (COG0176; EC 2.2.1.2): CEK71_RS00410 (WP_088617530.1, 331 aa)
  D-sedoheptulose 7-phosphate + D-glyceraldehyde 3-phosphate = D-erythrose 4-phosphate + beta-D-fructose 6-phosphate
Not found in this genome: RpiB (COG0698)
